L-lysine degradation via saccharopine pathway in Armadillidium nasatum

Class: Amino-acid degradation. Proteins placed by automatic annotation (unreviewed entries).

Other members. Genes: AASS (Anas_08534, A0A5N5SMF2)
